AMP biosynthesis via de novo pathway in Aspergillus nidulans FGSC A4

Class: Purine metabolism. Proteins placed by automatic annotation (unreviewed entries).

Sub-pathway: AMP from IMP
Step 2 of 2: adenylosuccinate lyase (EC 4.3.2.2). Genes: ANIA_06209 (Q5AZS1)
  N(6)-(1,2-dicarboxyethyl)-AMP = fumarate + AMP [RHEA:16853]
  (2S)-2-[5-amino-1-(5-phospho-beta-D-ribosyl)imidazole-4-carboxamido]succinate = 5-amino-1-(5-phospho-beta-D-ribosyl)imidazole-4-carboxamide + fumarate [RHEA:23920]
